Organism: Nonomuraea pusilla. Proteins placed by automatic annotation (unreviewed entries).

Member: diacylglycerol O-acyltransferase (EC 2.3.1.20). Genes: SAMN05660976_02591 (A0A1H7QLL6), SAMN05660976_07727 (A0A1H8H4P3)
  an acyl-CoA + a 1,2-diacyl-sn-glycerol = a triacyl-sn-glycerol + CoA [RHEA:10868]

Pathway: triacylglycerol biosynthesis (glycerolipid metabolism) in Nonomuraea pusilla.
